Pathway: Exopolysaccharide biosynthesis - Streptomyces clavuligerus
KEGG pathway sclf00543
Organism: Streptomyces clavuligerus (Prokaryotes > Bacteria > Actinomycetota > Streptomyces)
Genes are placed on KEGG's reference pathway by orthology. The organism may not use every step.
Class: Metabolism > Glycan biosynthesis and metabolism

Genes
* BB341_07510: undecaprenyl-phosphate alpha-N-acetylglucosaminyl 1-phosphate transferase [K02851; EC 2.7.8.33, 2.7.8.35]
